Organism: Chloebia gouldiae. Proteins placed by automatic annotation (unreviewed entries).

Member: sulfate adenylyltransferase (EC 2.7.7.4). Genes: DV515_00006183 (A0A3L8SLR1)
  sulfate + ATP + H(+) = adenosine 5'-phosphosulfate + diphosphate [RHEA:18133]
Other members. Genes: DV515_00002576 (A0A3L8SVD0)

Pathway: sulfate assimilation (sulfur metabolism) in Chloebia gouldiae.
